Organism: Gordonia oryzae. Proteins placed by automatic annotation (unreviewed entries).

Sub-pathway: sulfite from sulfate
Step 1 of 3: sulfate adenylyltransferase (EC 2.7.7.4); adenylyl-sulfate kinase (EC 2.7.1.25). Genes: cysC (EF294_12145, A0A3N4GH56), cysC (EF294_05840, A0A3N4GR99)
  sulfate + ATP + H(+) = adenosine 5'-phosphosulfate + diphosphate [RHEA:18133]
  adenosine 5'-phosphosulfate + ATP = 3'-phosphoadenylyl sulfate + ADP + H(+) [RHEA:24152]

Pathway: hydrogen sulfide biosynthesis (sulfur metabolism) in Gordonia oryzae.
